MapMan bin: RNA processing > pre-mRNA splicing > U2-type-intron-specific major spliceosome > U5 small nuclear ribonucleoprotein particle (snRNP) > protein factor (PRPF6/PRP1/STA1)
Species: Eragrostis curvula
Database: MapMan bin assignment (PLAZA 5.0)
Identifier: 16.2.1.4.5
Parent bin: RNA processing > pre-mRNA splicing > U2-type-intron-specific major spliceosome > U5 small nuclear ribonucleoprotein particle (snRNP)

Genes assigned to this bin (2):
- EJB05_23875
- EJB05_23888
